Tetrahydrofolate biosynthesis in Streptosporangium roseum DSM 43021

Class: Cofactor biosynthesis. Proteins placed by automatic annotation (unreviewed entries).

Sub-pathway: 2-amino-4-hydroxy-6-hydroxymethyl-7,8-dihydropteridine diphosphate from 7,8-dihydroneopterin triphosphate
Step 3 of 4: dihydroneopterin aldolase (EC 4.1.2.25). Genes: Sros_9171 (D2BB26)
  7,8-dihydroneopterin = 6-hydroxymethyl-7,8-dihydropterin + glycolaldehyde [RHEA:10540]
Step 4 of 4: 2-amino-4-hydroxy-6-hydroxymethyldihydropteridine diphosphokinase (EC 2.7.6.3). Genes: Sros_9170 (D2BB25)
  6-hydroxymethyl-7,8-dihydropterin + ATP = (7,8-dihydropterin-6-yl)methyl diphosphate + AMP + H(+) [RHEA:11412]

Sub-pathway: 7,8-dihydrofolate from 2-amino-4-hydroxy-6-hydroxymethyl-7,8-dihydropteridine diphosphate and 4-aminobenzoate
Step 1 of 2: dihydropteroate synthase (EC 2.5.1.15). Genes: Sros_9173 (D2BB28)
  (7,8-dihydropterin-6-yl)methyl diphosphate + 4-aminobenzoate = 7,8-dihydropteroate + diphosphate [RHEA:19949]

Sub-pathway: 5,6,7,8-tetrahydrofolate from 7,8-dihydrofolate
Step 1 of 1: dihydrofolate reductase (EC 1.5.1.3). Genes: Sros_4921 (D2B6Z2)
  (6S)-5,6,7,8-tetrahydrofolate + NADP(+) = 7,8-dihydrofolate + NADPH + H(+) [RHEA:15009]

Not placed at a step:
Other members. Genes: Sros_3417 (D2BEZ3)
